Organism: Punica granatum
Source: MapMan bin assignment (PLAZA 5.0)

Ubc13-Uev1 conjugating E2 complex (5):
PGR044G2658 PGR142G2370 PGR142G0366 PGR119G0206 PGR102G0935

Ligating E3 (9):
PGR044G0647, PGR044G1023, PGR004G0908, PGR142G2201, PGR083G0790, PGR004G2863, PGR119G0935, PGR083G2040, PGR119G0839

MapMan bin: Protein homeostasis > ubiquitin-proteasome system > ubiquitin-fold protein conjugation > ubiquitin conjugation (ubiquitylation) > polyubiquitination
Identifier: 19.2.2.1.5
Parent bin: Protein homeostasis > ubiquitin-proteasome system > ubiquitin-fold protein conjugation > ubiquitin conjugation (ubiquitylation)
Child terms with annotated genes: Protein homeostasis > ubiquitin-proteasome system > ubiquitin-fold protein conjugation > ubiquitin conjugation (ubiquitylation) > polyubiquitination > Ubc13-Uev1 conjugating E2 complex (5); Protein homeostasis > ubiquitin-proteasome system > ubiquitin-fold protein conjugation > ubiquitin conjugation (ubiquitylation) > polyubiquitination > ligating E3 protein (RGLG) (9)
